Pathway: Glutathione metabolism - Propithecus coquereli (Coquerel's sifaka)
KEGG pathway pcoq00480
Organism: Propithecus coquereli (Coquerel's sifaka) (Eukaryotes > Animals > Mammals > Primates)
The steps and any description are KEGG's general ones. This genome's genes are matched to them by orthology.
Class: Metabolism > Metabolism of other amino acids

[Glutathione biosynthesis, glutamate => glutathione (module M00118, complete in this genome)]
(1) L-Glutamate => gamma-L-Glutamyl-L-cysteine. ATP + L-Glutamate + L-Cysteine <=> ADP + Orthophosphate + gamma-L-Glutamyl-L-cysteine (R00894, EC 6.3.2.2). Catalysed by glutamate---cysteine ligase catalytic subunit: GCLC (105813804); glutamate---cysteine ligase regulatory subunit: GCLM (105823799).
(2) gamma-L-Glutamyl-L-cysteine => Glutathione. ATP + gamma-L-Glutamyl-L-cysteine + Glycine <=> ADP + Orthophosphate + Glutathione (R00497, EC 6.3.2.3). Catalysed by glutathione synthase: GSS (105827616).

[Further reactions]
gamma-L-Glutamyl-L-cysteine => L-Cysteine + 5-Oxoproline. gamma-L-Glutamyl-L-cysteine <=> 5-Oxoproline + L-Cysteine (R02743, EC 4.3.2.9). Catalysed by gamma-glutamylcyclotransferase: GGCT (105807354).
5-Oxoproline => L-Glutamate. ATP + 5-Oxoproline + 2 H2O <=> ADP + Orthophosphate + L-Glutamate (R00251, EC 3.5.2.9). Catalysed by 5-oxoprolinase (ATP-hydrolysing): OPLAH (105813445).
NADPH + Glutathione disulfide => NADP+ + Glutathione. 2 Glutathione + NADP+ <=> Glutathione disulfide + NADPH + H+ (R00115, EC 1.8.1.7). Catalysed by glutathione reductase (NADPH): GSR (105813776).
Glutathione => Glutathione disulfide. Hydrogen peroxide + 2 Glutathione <=> Glutathione disulfide + 2 H2O (R00274, EC 1.11.1.9). Catalysed by glutathione peroxidase: GPX7 (105806291), GPX1 (105819291), GPX2 (105819851), GPX3 (105821573), GPX6 (105826365), GPX5 (105826377).
Glutathione => Cys-Gly + L-Glutamate. Glutathione + H2O <=> Cys-Gly + L-Glutamate (R00494, EC 3.4.19.13). Catalysed by gamma-glutamyltranspeptidase / glutathione hydrolase: GGT7 (105804909), GGT6 (105817003); gamma-glutamyltranspeptidase / glutathione hydrolase / leukotriene-C4 hydrolase: GGT1 (105823738), GGT5 (105823740).
Cys-Gly => Glycine + L-Cysteine. Cys-Gly + H2O <=> L-Cysteine + Glycine (R00899, EC 3.4.11.1, 3.4.11.2). Catalysed by aminopeptidase N: ANPEP (105809882); cytosol aminopeptidase: LAP3 (105805546).
Glutathione + L-Amino acid => (5-L-Glutamyl)-L-amino acid + Cys-Gly. Glutathione + L-Amino acid <=> Cys-Gly + (5-L-Glutamyl)-L-amino acid (R01262, EC 2.3.2.2). Catalysed by gamma-glutamyltranspeptidase / glutathione hydrolase: GGT7, GGT6; gamma-glutamyltranspeptidase / glutathione hydrolase / leukotriene-C4 hydrolase: GGT1, GGT5.
(5-L-Glutamyl)-L-amino acid <=> 5-Oxoproline + L-Amino acid (R03749, EC 4.3.2.9). Catalysed by gamma-glutamylcyclotransferase: GGCT.
Glutathione => Glutathione disulfide. Insulin + 2 Glutathione <=> Reduced insulin + Glutathione disulfide (R02824, EC 1.8.4.2). Catalysed by protein-disulfide reductase (glutathione): TXNDC12 (105806365).
Glutathione => Glutathione disulfide. Lipid hydroperoxide + 2 Glutathione <=> Lipid + Glutathione disulfide + 2 H2O (R03167, EC 1.11.1.12). Catalysed by phospholipid-hydroperoxide glutathione peroxidase: GPX4 (105811258).
RX + Glutathione => R-S-Glutathione. RX + Glutathione <=> Halide + R-S-Glutathione (R03522, EC 2.5.1.18). Catalysed by glutathione S-transferase: MGST3 (105806467), 105813714, 105813797, 105813798, 105813799, GSTA4 (105813809), 105813810, MGST2 (105818796), 105821000, 105821001, 105821004, 105824282, MGST1 (105825108), 105825527, GSTM3 (105825538), 105827253; prostaglandin-H2 D-isomerase / glutathione transferase: HPGDS (105812657); glutathione S-transferase kappa 1: GSTK1 (105815443); glutathione S-transferase P: 105826847, 105827398; glutathione transferase: LANCL1 (105823943).
R-S-Glutathione => R-S-Cysteinylglycine + L-Glutamate. R-S-Glutathione + H2O <=> R-S-Cysteinylglycine + L-Glutamate (R03916, EC 2.3.2.2). Catalysed by gamma-glutamyltranspeptidase / glutathione hydrolase: GGT7, GGT6; gamma-glutamyltranspeptidase / glutathione hydrolase / leukotriene-C4 hydrolase: GGT1, GGT5.
R-S-Cysteinylglycine => S-Substituted L-cysteine + Glycine. R-S-Cysteinylglycine + H2O <=> S-Substituted L-cysteine + Glycine (R04951, EC 3.4.11.1, 3.4.11.2). Catalysed by aminopeptidase N: ANPEP; cytosol aminopeptidase: LAP3.
S-Substituted L-cysteine + Acetyl-CoA => S-Substituted N-acetyl-L-cysteine. Acetyl-CoA + S-Substituted L-cysteine <=> CoA + S-Substituted N-acetyl-L-cysteine (R04950, EC 2.3.1.80). Catalysed by N-acetyltransferase 8: 105812074, 105821475.
Glutathione => Glutathione disulfide. Protein dithiol + Glutathione disulfide <=> Protein disulfide + 2 Glutathione (R03915, EC 1.8.4.2). Catalysed by protein-disulfide reductase (glutathione): TXNDC12.
Glutathione <=> Cys-Gly + 5-Oxoproline (R11861, EC 4.3.2.7). Catalysed by glutathione-specific gamma-glutamylcyclotransferase: CHAC1 (105814293), CHAC2 (105814776).
Glutathione => Glutathione disulfide. 2 Glutathione + ROOH <=> Glutathione disulfide + H2O + ROH (R12578, EC 1.11.1.27). Catalysed by peroxiredoxin 6: PRDX6 (105821130).
Spermidine => Spermine. S-Adenosylmethioninamine + Spermidine <=> 5'-Methylthioadenosine + Spermine (R02869, EC 2.5.1.22). Catalysed by spermine synthase: SMS (105819977).
Tryparedoxin => Tryparedoxin disulfide. 2'-Deoxyribonucleoside diphosphate + Tryparedoxin disulfide + H2O <=> Ribonucleoside diphosphate + Tryparedoxin (R08363, EC 1.17.4.1). Catalysed by ribonucleoside-diphosphate reductase subunit M1: RRM1 (105811479); ribonucleoside-diphosphate reductase subunit M2: RRM2B (105809729), RRM2 (105824837).
Trypanothione => Trypanothione disulfide. 2'-Deoxyribonucleoside diphosphate + Trypanothione disulfide + H2O <=> Ribonucleoside diphosphate + Trypanothione (R08364, EC 1.17.4.1). Catalysed by ribonucleoside-diphosphate reductase subunit M1: RRM1; ribonucleoside-diphosphate reductase subunit M2: RRM2B, RRM2.
NADP+ => NADPH. Isocitrate + NADP+ <=> 2-Oxoglutarate + CO2 + NADPH + H+ (R00267, EC 1.1.1.42). Catalysed by isocitrate dehydrogenase: IDH2 (105809855), IDH1 (105823911).
NADP+ => NADPH. 6-Phospho-D-gluconate + NADP+ <=> D-Ribulose 5-phosphate + CO2 + NADPH + H+ (R01528, EC 1.1.1.44). Catalysed by 6-phosphogluconate dehydrogenase: PGD (105824889).
NADP+ => NADPH. beta-D-Glucose 6-phosphate + NADP+ <=> D-Glucono-1,5-lactone 6-phosphate + NADPH + H+ (R02736, EC 1.1.1.363, 1.1.1.49). Catalysed by glucose-6-phosphate 1-dehydrogenase: G6PD (105824537).
L-Ornithine => Putrescine. L-Ornithine <=> Putrescine + CO2 (R00670, EC 4.1.1.17). Catalysed by ornithine decarboxylase: ODC1 (105814031), 105819499.
Putrescine => Spermidine. S-Adenosylmethioninamine + Putrescine <=> 5'-Methylthioadenosine + Spermidine (R01920, EC 2.5.1.16). Catalysed by spermidine synthase: SRM (105824942).
Cadaverine => Aminopropylcadaverine. S-Adenosylmethioninamine + Cadaverine <=> 5'-Methylthioadenosine + Aminopropylcadaverine (R08359, EC 2.5.1.16). Catalysed by spermidine synthase: SRM.

[Modules complete in this genome]
Glutathione biosynthesis, glutamate => glutathione (M00118)
